A KEGG organism pathway
Organism: Shewanella psychromarinicola (Prokaryotes > Bacteria > other Gammaproteobacteria > Shewanella)
The steps and any description are KEGG's general ones. This genome's genes are matched to them by orthology.

Reaction sequence 1:
(1) D-Fructose 6-phosphate => D-Glucosamine 6-phosphate. L-Glutamine + D-Fructose 6-phosphate <=> L-Glutamate + D-Glucosamine 6-phosphate (R00768, EC 2.6.1.16). Catalysed by glutamine---fructose-6-phosphate transaminase (isomerizing): glmS (EGC80_04820).
(2) D-Glucosamine 6-phosphate <=> alpha-D-Glucosamine 1-phosphate. alpha-D-Glucosamine 1-phosphate <=> D-Glucosamine 6-phosphate (R02060, EC 5.4.2.10). Catalysed by phosphoglucosamine mutase: EGC80_10825, EGC80_21530.
(3) alpha-D-Glucosamine 1-phosphate => N-Acetyl-alpha-D-glucosamine 1-phosphate. Acetyl-CoA + alpha-D-Glucosamine 1-phosphate <=> CoA + N-Acetyl-alpha-D-glucosamine 1-phosphate (R05332, EC 2.3.1.157). Catalysed by bifunctional UDP-N-acetylglucosamine pyrophosphorylase / glucosamine-1-phosphate N-acetyltransferase: glmU (EGC80_04835).
(4) N-Acetyl-alpha-D-glucosamine 1-phosphate => UDP-N-acetyl-alpha-D-glucosamine. UTP + N-Acetyl-alpha-D-glucosamine 1-phosphate <=> Diphosphate + UDP-N-acetyl-alpha-D-glucosamine (R00416, EC 2.7.7.23). Catalysed by bifunctional UDP-N-acetylglucosamine pyrophosphorylase / glucosamine-1-phosphate N-acetyltransferase: glmU.
(5) UDP-N-acetyl-alpha-D-glucosamine => UDP-N-acetyl-3-(1-carboxyvinyl)-D-glucosamine. Phosphoenolpyruvate + UDP-N-acetyl-alpha-D-glucosamine <=> UDP-N-acetyl-3-(1-carboxyvinyl)-D-glucosamine + Orthophosphate (R00660, EC 2.5.1.7). Catalysed by UDP-N-acetylglucosamine 1-carboxyvinyltransferase: murA (EGC80_08010).
(6) UDP-N-acetyl-3-(1-carboxyvinyl)-D-glucosamine => UDP-N-acetylmuramate. UDP-N-acetylmuramate + NAD+ <=> UDP-N-acetyl-3-(1-carboxyvinyl)-D-glucosamine + NADH + H+ (R03191, EC 1.3.1.98). Catalysed by UDP-N-acetylmuramate dehydrogenase: EGC80_05695. Alternatively: UDP-N-acetylmuramate + NADP+ <=> UDP-N-acetyl-3-(1-carboxyvinyl)-D-glucosamine + NADPH + H+ (R03192, EC 1.3.1.98). Catalysed by UDP-N-acetylmuramate dehydrogenase: EGC80_05695.

Reaction sequence 2:
(1) 1,6-Anhydro-N-acetyl-beta-muramate => N-Acetylmuramic acid 6-phosphate. ATP + 1,6-Anhydro-N-acetyl-beta-muramate + H2O <=> ADP + N-Acetylmuramic acid 6-phosphate (R12755, EC 2.7.1.170). Catalysed by anhydro-N-acetylmuramic acid kinase: EGC80_10070.
(2) N-Acetylmuramic acid 6-phosphate => N-Acetylmuramate. N-Acetylmuramic acid 6-phosphate + H2O <=> N-Acetylmuramate + Orthophosphate (R11785, EC 3.1.3.105). Catalysed by N-acetyl-D-muramate 6-phosphate phosphatase: EGC80_15345.
(3) N-Acetylmuramate => N-Acetylmuramic acid alpha-1-phosphate. N-Acetylmuramate + ATP <=> N-Acetylmuramic acid alpha-1-phosphate + ADP (R11024, EC 2.7.1.221). Catalysed by N-acetylmuramate 1-kinase: EGC80_09510.
(4) N-Acetylmuramic acid alpha-1-phosphate => UDP-N-acetylmuramate. N-Acetylmuramic acid alpha-1-phosphate + UTP <=> UDP-N-acetylmuramate + Diphosphate (R11025, EC 2.7.7.99). Catalysed by N-acetyl-alpha-D-muramate 1-phosphate uridylyltransferase: EGC80_09515.

Reaction sequence 3 (genes listed for only part of it):
(1) alpha-D-Glucose => alpha-D-Glucose 6-phosphate. Reaction R01786 or R02189. No gene is listed for this step.
(2) alpha-D-Glucose 6-phosphate <=> D-Glucose 1-phosphate. D-Glucose 1-phosphate <=> alpha-D-Glucose 6-phosphate (R00959, EC 5.4.2.2). Catalysed by phosphoglucomutase: EGC80_16825.
(3) D-Glucose 1-phosphate <=> UDP-glucose. UTP + D-Glucose 1-phosphate <=> Diphosphate + UDP-glucose (R00289, EC 2.7.7.9). Catalysed by UTP--glucose-1-phosphate uridylyltransferase: galU (EGC80_10820), galU (EGC80_19425).

Reaction sequence 4 (genes listed for only part of it):
(1) D-Mannose => D-Mannose 6-phosphate. Reaction R01326. No gene is listed for this step.
(2) D-Mannose 6-phosphate <=> D-Mannose 1-phosphate (R01818, EC 5.4.2.8). Catalysed by phosphomannomutase: EGC80_15215, EGC80_19465.
(3) D-Mannose 1-phosphate <=> GDP-mannose. GTP + D-Mannose 1-phosphate <=> Diphosphate + GDP-mannose (R00885, EC 2.7.7.13). Catalysed by mannose-1-phosphate guanylyltransferase: EGC80_19470.

Further reactions:
- UDP-glucose => UDP-glucuronate. UDP-glucose + H2O + 2 NAD+ <=> UDP-glucuronate + 2 NADH + 2 H+ (R00286, EC 1.1.1.22). Catalysed by UDPglucose 6-dehydrogenase: EGC80_19510.
- alpha-D-Galactose => alpha-D-Galactose 1-phosphate. ATP + alpha-D-Galactose <=> ADP + alpha-D-Galactose 1-phosphate (R01092, EC 2.7.1.6). Catalysed by galactokinase: galK (EGC80_06855).
- UDP-glucose <=> UDP-alpha-D-galactose (R00291, EC 5.1.3.2). Catalysed by UDP-glucose 4-epimerase: galE (EGC80_19725).
- N-Acetyl-D-glucosamine => N-Acetyl-D-glucosamine 6-phosphate. Protein N(pi)-phospho-L-histidine + N-Acetyl-D-glucosamine <=> Protein histidine + N-Acetyl-D-glucosamine 6-phosphate (R05199, EC 2.7.1.193). Catalysed by sugar PTS system EIIA component: EGC80_17925.
- N-Acetyl-D-glucosamine => N-Acetyl-alpha-D-glucosamine 1-phosphate. N-Acetyl-D-glucosamine + ATP <=> N-Acetyl-alpha-D-glucosamine 1-phosphate + ADP (R08968, EC 2.7.1.162, 2.7.1.-). Catalysed by N-acetylmuramate 1-kinase: EGC80_09510.
- Chitobiose => N-Acetyl-D-glucosamine. Chitobiose + H2O <=> 2 N-Acetyl-D-glucosamine (R00022, EC 3.2.1.52). Catalysed by beta-N-acetylhexosaminidase: EGC80_14120.
- N-Acetylmuramate => N-Acetylmuramic acid 6-phosphate. N-Acetylmuramate + Protein N(pi)-phospho-L-histidine <=> N-Acetylmuramic acid 6-phosphate + Protein histidine (R08559, EC 2.7.1.192). Catalysed by sugar PTS system EIIA component: EGC80_17925.
- alpha-D-Glucose 6-phosphate <=> beta-D-Fructose 6-phosphate (R02740, EC 5.3.1.9). Catalysed by glucose-6-phosphate isomerase: EGC80_10430.
- alpha-D-Glucose 6-phosphate <=> D-Fructose 6-phosphate (R13199, EC 5.3.1.9). Catalysed by glucose-6-phosphate isomerase: EGC80_10430.
- D-Glucose 1-phosphate <=> ADP-glucose. ATP + D-Glucose 1-phosphate <=> Diphosphate + ADP-glucose (R00948, EC 2.7.7.27). Catalysed by glucose-1-phosphate adenylyltransferase: glgC (EGC80_15200).
- D-Glucose 1-phosphate => dTDP-glucose. dTTP + D-Glucose 1-phosphate <=> Diphosphate + dTDP-glucose (R02328, EC 2.7.7.24). Catalysed by glucose-1-phosphate thymidylyltransferase: rfbA (EGC80_10750), rfbA (EGC80_10835), rfbA (EGC80_11900).
- D-Fructose => D-Fructose 6-phosphate. ATP + D-Fructose <=> ADP + D-Fructose 6-phosphate (R00760, EC 2.7.1.4). Catalysed by fructokinase: EGC80_19750.
- D-Glucose => alpha-D-Glucose 6-phosphate. Protein N(pi)-phospho-L-histidine + D-Glucose <=> Protein histidine + alpha-D-Glucose 6-phosphate (R02738, EC 2.7.1.199). Catalysed by sugar PTS system EIIA component: EGC80_17925; glucose PTS system EIICB or EIICBA component: EGC80_03000, EGC80_20055.

The pathway described above: Amino sugar and nucleotide sugar metabolism - Shewanella psychromarinicola
KEGG pathway spsr00520
Class: Metabolism > Glycan biosynthesis and metabolism

Modules complete in this genome:
- UDP-GlcNAc biosynthesis, prokaryotes, Fru-6P => UDP-GlcNAc (M00909)
- UDP-MurNAc biosynthesis, Fru-6P => UDP-MurNAc (M00995)
- UDP-MurNAc biosynthesis, anhMurNAc => UDP-MurNAc (M00996)
